Siroheme biosynthesis in Xenorhabdus cabanillasii

Class: Porphyrin-containing compound metabolism. Proteins placed by automatic annotation (unreviewed entries).

Sub-pathway: precorrin-2 from uroporphyrinogen III
Step 1 of 1: uroporphyrinogen-III C-methyltransferase (EC 2.1.1.107); sirohydrochlorin ferrochelatase (EC 4.99.1.4); precorrin-2 dehydrogenase (EC 1.3.1.76). Genes: cysG (BDD26_1776, A0A3D9UM24)
  uroporphyrinogen III + 2 S-adenosyl-L-methionine = precorrin-2 + 2 S-adenosyl-L-homocysteine + H(+) [RHEA:32459]
  siroheme + 2 H(+) = sirohydrochlorin + Fe(2+) [RHEA:24360]
  precorrin-2 + NAD(+) = sirohydrochlorin + NADH + 2 H(+) [RHEA:15613]

Not placed at a step:
Other members. Genes: BDD26_3160 (A0A3D9UG84)
